Organism: Gossypium hirsutum
Source: MapMan bin assignment (PLAZA 5.0)

Genes assigned to this bin (5):
Gohir.A05G010700, Gohir.A06G048100, Gohir.D05G011400, Gohir.D06G048050, Gohir.D06G048151

MapMan bin: Protein translocation > chloroplast > inner envelope TIC translocation system > TOC-TIC interconnecting protein (Tic236)
Identifier: 23.1.3.7
Parent bin: Protein translocation > chloroplast > inner envelope TIC translocation system
